Phenylalanine, tyrosine and tryptophan biosynthesis - Halobacterium litoreum
KEGG pathway hlu00400
Organism: Halobacterium litoreum (Prokaryotes > Archaea > Methanobacteriota > Halobacterium)
The steps and any description are KEGG's general ones. This genome's genes are matched to them by orthology.
Class: Metabolism > Amino acid metabolism

Tryptophan biosynthesis, chorismate => tryptophan (module M00023, complete in this genome):
Step 1: Chorismate => Anthranilate. Chorismate + Ammonia <=> Anthranilate + Pyruvate + H2O (R00985, EC 4.1.3.27). Catalysed by anthranilate synthase component I: trpE (LT972_03250), pabB (LT972_10885); anthranilate synthase component II: LT972_03255, LT972_10880. Alternatively: Chorismate + L-Glutamine <=> Anthranilate + Pyruvate + L-Glutamate (R00986, EC 4.1.3.27). Catalysed by anthranilate synthase component I: trpE, pabB; anthranilate synthase component II: LT972_03255, LT972_10880.
Step 2: Anthranilate <=> N-(5-Phospho-D-ribosyl)anthranilate. N-(5-Phospho-D-ribosyl)anthranilate + Diphosphate <=> Anthranilate + 5-Phospho-alpha-D-ribose 1-diphosphate (R01073, EC 2.4.2.18). Catalysed by anthranilate phosphoribosyltransferase: LT972_01845, trpD (LT972_03240).
Step 3: N-(5-Phospho-D-ribosyl)anthranilate <=> 1-(2-Carboxyphenylamino)-1-deoxy-D-ribulose 5-phosphate (R03509, EC 5.3.1.24). Catalysed by phosphoribosylanthranilate isomerase: LT972_03245.
Step 4: 1-(2-Carboxyphenylamino)-1-deoxy-D-ribulose 5-phosphate <=> Indoleglycerol phosphate. 1-(2-Carboxyphenylamino)-1-deoxy-D-ribulose 5-phosphate <=> Indoleglycerol phosphate + CO2 + H2O (R03508, EC 4.1.1.48). Catalysed by indole-3-glycerol phosphate synthase: LT972_11260.
Step 5: Indoleglycerol phosphate <=> L-Tryptophan. L-Serine + Indoleglycerol phosphate <=> L-Tryptophan + D-Glyceraldehyde 3-phosphate + H2O (R02722, EC 4.2.1.20). Catalysed by tryptophan synthase alpha chain: trpA (LT972_11250); tryptophan synthase beta chain: trpB (LT972_11255).

Shikimate pathway, phosphoenolpyruvate + erythrose-4P => chorismate (module M00022, partly present):
Step 1: Phosphoenolpyruvate + D-Erythrose 4-phosphate => 2-Dehydro-3-deoxy-D-arabino-heptonate 7-phosphate. Reaction R01826. No gene is listed for this step.
Step 2: 2-Dehydro-3-deoxy-D-arabino-heptonate 7-phosphate => 3-Dehydroquinate. Reaction R03083. No gene is listed for this step.
Step 3: 3-Dehydroquinate <=> 3-Dehydroshikimate. 3-Dehydroquinate <=> 3-Dehydroshikimate + H2O (R03084, EC 4.2.1.10). Catalysed by 3-dehydroquinate dehydratase I: LT972_11225.
Step 4: 3-Dehydroshikimate <=> Shikimate. Shikimate + NADP+ <=> 3-Dehydroshikimate + NADPH + H+ (R02413, EC 1.1.1.25). Catalysed by shikimate dehydrogenase: LT972_10895.
Step 5: Shikimate => Shikimate 3-phosphate. ATP + Shikimate <=> ADP + Shikimate 3-phosphate (R02412, EC 2.7.1.71). Catalysed by shikimate kinase: LT972_05470.
Step 6: Shikimate 3-phosphate <=> 5-O-(1-Carboxyvinyl)-3-phosphoshikimate. Phosphoenolpyruvate + Shikimate 3-phosphate <=> Orthophosphate + 5-O-(1-Carboxyvinyl)-3-phosphoshikimate (R03460, EC 2.5.1.19). Catalysed by 3-phosphoshikimate 1-carboxyvinyltransferase: aroA (LT972_05390).
Step 7: 5-O-(1-Carboxyvinyl)-3-phosphoshikimate => Chorismate. 5-O-(1-Carboxyvinyl)-3-phosphoshikimate <=> Chorismate + Orthophosphate (R01714, EC 4.2.3.5). Catalysed by chorismate synthase: aroC (LT972_05370).

Phenylalanine biosynthesis, chorismate => phenylpyruvate => phenylalanine (module M00024, partly present):
Step 1: Chorismate <=> Prephenate (R01715, EC 5.4.99.5). Catalysed by chorismate mutase: LT972_05465.
Step 2: Prephenate => Phenylpyruvate. Prephenate <=> Phenylpyruvate + H2O + CO2 (R01373, EC 4.2.1.51). Catalysed by prephenate dehydratase: pheA (LT972_13455).
Step 3: Phenylpyruvate <=> L-Phenylalanine. L-Phenylalanine + 2-Oxoglutarate <=> Phenylpyruvate + L-Glutamate (R00694, EC 2.6.1.1, 2.6.1.9). Catalysed by aspartate aminotransferase: LT972_09465, LT972_10275; histidinol-phosphate aminotransferase: hisC (LT972_07090).

Tyrosine biosynthesis, chorismate => HPP => tyrosine (module M00025, partly present):
Step 1: Chorismate <=> Prephenate. Reaction R01715 (LT972_05465), as in step 1 of module M00024.
Step 2: Prephenate <=> 3-(4-Hydroxyphenyl)pyruvate. Prephenate + NAD+ <=> 3-(4-Hydroxyphenyl)pyruvate + CO2 + NADH + H+ (R01728, EC 1.3.1.12). Catalysed by prephenate dehydrogenase: LT972_05415.
Step 3: 3-(4-Hydroxyphenyl)pyruvate <=> L-Tyrosine. L-Tyrosine + 2-Oxoglutarate <=> 3-(4-Hydroxyphenyl)pyruvate + L-Glutamate (R00734, EC 2.6.1.1, 2.6.1.9). Catalysed by aspartate aminotransferase: LT972_09465, LT972_10275; histidinol-phosphate aminotransferase: hisC.

Further reactions:
- L-Arogenate => L-Phenylalanine. L-Arogenate <=> L-Phenylalanine + H2O + CO2 (R00691, EC 4.2.1.51). Catalysed by prephenate dehydratase: pheA.
- Indoleglycerol phosphate <=> Indole. Indoleglycerol phosphate <=> Indole + D-Glyceraldehyde 3-phosphate (R02340, EC 4.2.1.20). Catalysed by tryptophan synthase alpha chain: trpA; tryptophan synthase beta chain: trpB.
- Indole => L-Tryptophan. L-Serine + Indole <=> L-Tryptophan + H2O (R00674, EC 4.2.1.20). Catalysed by tryptophan synthase alpha chain: trpA; tryptophan synthase beta chain: trpB.
- 6-Deoxy-5-ketofructose 1-phosphate + L-Aspartate 4-semialdehyde => 2-Amino-3,7-dideoxy-D-threo-hept-6-ulosonic acid. L-Aspartate 4-semialdehyde + 6-Deoxy-5-ketofructose 1-phosphate <=> 2-Amino-3,7-dideoxy-D-threo-hept-6-ulosonic acid + Hydroxypyruvaldehyde phosphate (R08568, EC 2.2.1.10). Catalysed by fructose-bisphosphate aldolase / 2-amino-3,7-dideoxy-D-threo-hept-6-ulosonate synthase: LT972_11245.
- 2-Amino-3,7-dideoxy-D-threo-hept-6-ulosonic acid => 3-Dehydroquinate. 2-Amino-3,7-dideoxy-D-threo-hept-6-ulosonic acid + H2O + NAD+ <=> 3-Dehydroquinate + Ammonia + NADH + H+ (R08569, EC 1.4.1.24). Catalysed by 3-dehydroquinate synthase II: LT972_11235.

Modules complete in this genome:
- Tryptophan biosynthesis, chorismate => tryptophan (M00023)
